# Protein modification > targeting peptide maturation > mitochondrion > IMP inner mitochondrial membrane signal peptidase heterodimer > component IMP2

Organism: Punica granatum
Source: MapMan bin assignment (PLAZA 5.0)

Genes assigned to this bin (1):
- PGR031G1394

Identifier: 18.11.2.1.2
Parent bin: Protein modification > targeting peptide maturation > mitochondrion > IMP inner mitochondrial membrane signal peptidase heterodimer
